One subsystem of 2153354.10 (emmamglass/ProbioticsAndWomensHealth), a genome-scale metabolic model of Klebsiella huaxiensis: 19 reactions and 23 genes.
The model file names no subsystems; reactions are grouped by the subsystem or pathway that their identifiers have in BiGG, VMH, KEGG or MetaCyc, so a group may be only a fragment of its pathway.
Gene identifiers with a prefix, such as klw:DA718_28580, appear to be sequence matches in KEGG and can belong to other species.

1. Valine Transaminase, EC 2.6.1.42, 2.6.1.6
   2-Oxoglutarate + L-Valine <-> L-Glutamate + 3-Methyl-2-oxobutanoate  (cytosol)
   Genes: klw:DA718_28580

2. Isoleucine Transaminase, EC 2.6.1.42
   L-Isoleucine + 2-Oxoglutarate <-> 3MOP + L-Glutamate  (cytosol)
   Genes: klw:DA718_28580

3. BRANCHED-CHAINAMINOTRANSFERLEU-RXN, EC 2.6.1.42, 2.6.1.6, 2.6.1.67
   L-Leucine + 2-Oxoglutarate <-> 4MOP + L-Glutamate  (cytosol)
   Genes: klw:DA718_28580

4. L-leucine:NAD+ oxidoreductase(deaminating), EC 1.4.1.9
   L-Leucine + H2O + NAD <-> 4MOP + NADH + NH3 + H+  (cytosol)
   Genes: blas:BSY18_22

5. 3-methyl-2-oxobutanoate dehydrogenase, 4-Methyl-2-oxopentanoate transforming, EC 1.2.4.4
   TPP + H+ + 4MOP <-> 3-Methyl-1-hydroxybutyl-TPP + CO2  (cytosol)
   Genes: sta:STHERM_c19760

6. 3-methyl-2-oxobutanoate dehydrogenase, 3-Methyl-2-oxopentanoate transforming, EC 1.2.4.4
   TPP + H+ + 3MOP <-> 2-Methyl-1-hydroxybutyl-TPP + CO2  (cytosol)
   Genes: sta:STHERM_c19760

7. L-Valine:NAD+ oxidoreductase(deaminating), EC 1.4.1.-, 1.4.1.23, 1.4.1.9
   H2O + NAD + L-Valine <-> NADH + NH3 + H+ + 3-Methyl-2-oxobutanoate  (cytosol)
   Genes: blas:BSY18_22

8. 3-methyl-2-oxobutanoate dehydrogenase, EC 1.2.4.4
   TPP + H+ + 3-Methyl-2-oxobutanoate <-> CO2 + 2-Methyl-1-hydroxypropyl-TPP  (cytosol)
   Genes: sta:STHERM_c19760

9. 3-methyl-2-oxobutanoate dehydrogenase, 2-Methyl-1-hydroxypropyl-ThPP transforming, EC 1.2.4.4
   2-Methyl-1-hydroxypropyl-TPP + Lipoamide <-> TPP + S-(2-Methylpropionyl)-dihydrolipoamide  (cytosol)
   Genes: sta:STHERM_c19760

10. (2S,3S)-3-hydroxy-2-methylbutanoyl-CoA:NAD+ oxidoreductase, EC 1.1.1.178, 1.1.1.35
   2-methyl-3-hydroxy-butyryl-CoA + NAD <-> NADH + H+ + 2-Methylacetoacetyl-CoA  (cytosol)
   Genes: klw:DA718_08135 or klw:DA718_27995 or kpr:KPR_0289

11. Acetyl-Coa C-Acyltransferase, EC 2.3.1.16, 2.3.1.9
   2-Methylacetoacetyl-CoA + CoA <-> Acetyl-CoA + Propionyl-CoA  (cytosol)
   Genes: klw:DA718_13270 or klw:DA718_28000 or klw:DA718_08130

12. Propionyl-Coa Carboxylase, EC 6.4.1.3
   ATP + Propionyl-CoA + H2CO3 -> D-methylmalonyl-CoA + ADP + Phosphate + H+  (cytosol)
   Genes: orn:DV701_06720 or arw:MB46_02885

13. Methylmalonate-Semialdehyde Dehydrogenase (Acylating), EC 1.2.1.27
   NAD + CoA + (2S)-2-methyl-3-oxopropanoate <-> NADH + CO2 + Propionyl-CoA  (cytosol)
   Genes: klw:DA718_25915 or klw:DA718_25695

14. (S)-3-Hydroxyisobutyryl-CoA hydro-lyase, EC 4.2.1.17
   Methacrylyl-CoA + H2O <-> (S)-3-Hydroxyisobutyryl-CoA  (cytosol)
   Genes: klw:DA718_08135 or klw:DA718_27995 or dex:HWD60_13890 or kpr:KPR_0289 or klw:DA718_15550

15. 3-Hydroxy-2-methylpropanoate:NAD+ oxidoreductase, EC 1.1.1.31, 1.1.1.35
   (2R)-3-hydroxy-2-methylpropanoate + NAD <-> (2S)-2-methyl-3-oxopropanoate + NADH + H+  (cytosol)
   Genes: klw:DA718_08135 or klw:DA718_27995 or agg:C1N71_08175 or kpr:KPR_0289 or tbi:Tbis_2099 or nen:NCHU2750_39990 or now:GBF35_33965

16. Unsaturated Acyl-Coa Hydratase, EC 4.2.1.17
   2-methyl-3-hydroxy-butyryl-CoA <-> Tiglyl-CoA + H2O  (cytosol)
   Genes: klw:DA718_08135 or klw:DA718_27995 or dex:HWD60_13890 or kpr:KPR_0289 or klw:DA718_15550

17. (R)-Methylmalonyl-Coa Coa-Carbonylmutase, EC 5.4.99.2
   L-methylmalonyl-CoA <-> Succinyl-CoA  (cytosol)
   Genes: klw:DA718_04600 or lis:LIL_20263

18. Isovaleryl-Coa Dehydrogenase, EC 1.3.8.4, 1.3.99.10, 1.3.99.3
   Isovaleryl-CoA + FAD <-> FADH2 + Dimethylacryloyl-CoA  (cytosol)
   Genes: rue:DT065_03685 or boz:DBV39_08730

19. Enoyl-Coa Hydratase, 3-Hydroxyisovaleryl-Coa Forming, EC 4.2.1.17
   H2O + Dimethylacryloyl-CoA <-> 3-Hydroxyisovaleryl-CoA  (cytosol)
   Genes: klw:DA718_08135 or klw:DA718_27995 or dex:HWD60_13890 or kpr:KPR_0289 or klw:DA718_15550

Genes: klw:DA718_28580, klw:DA718_13270, klw:DA718_28000, klw:DA718_08130, klw:DA718_08135, klw:DA718_27995, kpr:KPR_0289, dex:HWD60_13890, klw:DA718_15550, agg:C1N71_08175, tbi:Tbis_2099, nen:NCHU2750_39990, now:GBF35_33965, klw:DA718_04600, lis:LIL_20263, orn:DV701_06720, arw:MB46_02885, rue:DT065_03685, boz:DBV39_08730, klw:DA718_25915, klw:DA718_25695, blas:BSY18_22, sta:STHERM_c19760

Subsystem: Valine, leucine and isoleucine degradation